A KEGG organism pathway
Organism: Staphylococcus lutrae (Prokaryotes > Bacteria > Bacilli > Staphylococcus)
Derived from the reference map by orthology, which does not show that the pathway is active here.

Reactions
3-Oxopropanoate => Acetyl-CoA. 3-Oxopropanoate + CoA + NAD+ <=> Acetyl-CoA + CO2 + NADH + H+ (R00705, EC 1.2.1.18, 1.2.1.27). Catalysed by malonate-semialdehyde dehydrogenase (acetylating) / methylmalonate-semialdehyde dehydrogenase: B5P37_04985.
3-Oxopropanoate => Acetyl-CoA. 3-Oxopropanoate + CoA + NADP+ <=> Acetyl-CoA + CO2 + NADPH + H+ (R00706, EC 1.2.1.18). Catalysed by malonate-semialdehyde dehydrogenase (acetylating) / methylmalonate-semialdehyde dehydrogenase: B5P37_04985.
beta-Alanine => Pantothenate. ATP + (R)-Pantoate + beta-Alanine <=> AMP + Diphosphate + Pantothenate (R02473, EC 6.3.2.1). Catalysed by pantoate--beta-alanine ligase: B5P37_06485.
L-Aspartate => beta-Alanine. L-Aspartate <=> beta-Alanine + CO2 (R00489, EC 4.1.1.11). Catalysed by aspartate 1-decarboxylase: B5P37_06490.
3-Aminopropanal => beta-Alanine. 3-Aminopropanal + NAD+ + H2O <=> beta-Alanine + NADH + H+ (R00904, EC 1.2.1.3). Catalysed by aldehyde dehydrogenase (NAD+): B5P37_04130, B5P37_02620.
4-Aminobutyraldehyde => 4-Aminobutanoate. 4-Aminobutyraldehyde + NAD+ + H2O <=> 4-Aminobutanoate + NADH + H+ (R02549, EC 1.2.1.3). Catalysed by aldehyde dehydrogenase (NAD+): B5P37_04130, B5P37_02620.

Name of this pathway: beta-Alanine metabolism - Staphylococcus lutrae
KEGG pathway slz00410
Class: Metabolism > Metabolism of other amino acids
